# Cysteine and methionine metabolism - Metapseudomonas resinovorans
KEGG pathway pre00270
Organism: Metapseudomonas resinovorans (Prokaryotes > Bacteria > other Gammaproteobacteria > Metapseudomonas)
Projected from a reference pathway through KEGG orthologs, so not all of it need apply to this organism.
Class: Metabolism > Amino acid metabolism

Cysteine and methionine are sulfur-containing amino acids. Cysteine is synthesized from serine through different pathways in different organism groups. In bacteria and plants, cysteine is converted from serine (via acetylserine) by transfer of hydrogen sulfide. In animals, methionine-derived homocysteine is used as sulfur source and its condensation product with serine (cystathionine) is converted to cysteine. Cysteine is metabolized to pyruvate in multiple routes. Methionine is an essential amino acid, which animals cannot synthesize. In bacteria and plants, methionine is synthesized from aspartate. S-Adenosylmethionine (SAM), synthesized from methionine and ATP, is a methyl group donor in many important transfer reactions including DNA methylation for regulation of gene expression. SAM may also be used to regenerate methionine in the methionine salvage pathway.

## Methionine salvage pathway (module M00034, complete in this genome)
(1) L-Methionine => S-Adenosyl-L-methionine. Orthophosphate + Diphosphate + S-Adenosyl-L-methionine <=> ATP + L-Methionine + H2O (R00177, EC 2.5.1.6). Catalysed by S-adenosylmethionine synthetase: metK (PCA10_03710).
(2) S-Adenosyl-L-methionine => S-Adenosylmethioninamine. S-Adenosyl-L-methionine + H+ <=> S-Adenosylmethioninamine + CO2 (R00178, EC 4.1.1.50). Catalysed by S-adenosylmethionine decarboxylase: speD (PCA10_05610).
(3) S-Adenosylmethioninamine => 5'-Methylthioadenosine. S-Adenosylmethioninamine + Putrescine <=> 5'-Methylthioadenosine + Spermidine (R01920, EC 2.5.1.16). Catalysed by spermidine synthase: speE (PCA10_37280).
(4) 5'-Methylthioadenosine => 5-Methylthio-D-ribose. Reaction R01401. No gene is listed for this step.
(5) 5-Methylthio-D-ribose => S-Methyl-5-thio-D-ribose 1-phosphate. Reaction R04143. No gene is listed for this step.
- Alternative to steps 4-5: 5'-Methylthioadenosine => S-Methyl-5-thio-D-ribose 1-phosphate. 5'-Methylthioadenosine + Orthophosphate <=> Adenine + S-Methyl-5-thio-D-ribose 1-phosphate (R01402, EC 2.4.2.28). Catalysed by purine-nucleoside/S-methyl-5'-thioadenosine phosphorylase / adenosine deaminase: PCA10_09480.
(6) S-Methyl-5-thio-D-ribose 1-phosphate <=> S-Methyl-5-thio-D-ribulose 1-phosphate (R04420, EC 5.3.1.23). Catalysed by methylthioribose-1-phosphate isomerase: mtnA (PCA10_39200).
(7) S-Methyl-5-thio-D-ribulose 1-phosphate => 2,3-Diketo-5-methylthiopentyl-1-phosphate. S-Methyl-5-thio-D-ribulose 1-phosphate <=> 2,3-Diketo-5-methylthiopentyl-1-phosphate + H2O (R07392, EC 4.2.1.109). Catalysed by methylthioribulose-1-phosphate dehydratase: mtnB (PCA10_37340).
(8) 2,3-Diketo-5-methylthiopentyl-1-phosphate => 2-Hydroxy-3-keto-5-methylthiopentenyl-1-phosphate. Reaction R07393. No gene is listed for this step.
(9) 2-Hydroxy-3-keto-5-methylthiopentenyl-1-phosphate => 1,2-Dihydroxy-5-(methylthio)pent-1-en-3-one. Reaction R07394. No gene is listed for this step.
- Alternative to steps 8-9: 2,3-Diketo-5-methylthiopentyl-1-phosphate => 1,2-Dihydroxy-5-(methylthio)pent-1-en-3-one. 2,3-Diketo-5-methylthiopentyl-1-phosphate + H2O <=> 1,2-Dihydroxy-5-(methylthio)pent-1-en-3-one + Orthophosphate (R07395, EC 3.1.3.77). Catalysed by enolase-phosphatase E1: mtnC (PCA10_37320).
(10) 1,2-Dihydroxy-5-(methylthio)pent-1-en-3-one => 4-Methylthio-2-oxobutanoic acid. 1,2-Dihydroxy-5-(methylthio)pent-1-en-3-one + Oxygen <=> 4-Methylthio-2-oxobutanoic acid + Formate (R07364, EC 1.13.11.54). Catalysed by 1,2-dihydroxy-3-keto-5-methylthiopentene dioxygenase: mtnD (PCA10_37330).
(11) 4-Methylthio-2-oxobutanoic acid => L-Methionine. 4-Methylthio-2-oxobutanoic acid + L-Glutamate <=> L-Methionine + 2-Oxoglutarate (R07396, EC 2.6.1.57). Catalysed by aromatic-amino-acid transaminase: tyrB (PCA10_19890).

## Methionine biosynthesis, aspartate => homoserine => methionine (module M00017, complete in this genome)
(1) L-Aspartate => 4-Phospho-L-aspartate. ATP + L-Aspartate <=> ADP + 4-Phospho-L-aspartate (R00480, EC 2.7.2.4). Catalysed by aspartate kinase: lysC (PCA10_42330).
(2) 4-Phospho-L-aspartate => L-Aspartate 4-semialdehyde. L-Aspartate 4-semialdehyde + Orthophosphate + NADP+ <=> 4-Phospho-L-aspartate + NADPH + H+ (R02291, EC 1.2.1.11). Catalysed by aspartate-semialdehyde dehydrogenase: asd (PCA10_20100).
(3) L-Aspartate 4-semialdehyde <=> L-Homoserine. L-Homoserine + NAD+ <=> L-Aspartate 4-semialdehyde + NADH + H+ (R01773, EC 1.1.1.3). Catalysed by homoserine dehydrogenase: hom (PCA10_46210). Alternatively: L-Homoserine + NADP+ <=> L-Aspartate 4-semialdehyde + NADPH + H+ (R01775, EC 1.1.1.3). Catalysed by homoserine dehydrogenase: hom.
(4) L-Homoserine <=> O-Succinyl-L-homoserine. Succinyl-CoA + L-Homoserine <=> CoA + O-Succinyl-L-homoserine (R01777, EC 2.3.1.46). Catalysed by homoserine O-acetyltransferase/O-succinyltransferase: metX (PCA10_02840).
(5) O-Succinyl-L-homoserine => L-Cystathionine. O-Succinyl-L-homoserine + L-Cysteine <=> L-Cystathionine + Succinate (R03260, EC 2.5.1.48). Catalysed by cystathionine gamma-synthase: mdeA (PCA10_02010).
(6) From the product of step 3: L-Homoserine => O-Phospho-L-homoserine. Reaction R01771. No gene is listed for this step.
(7) O-Phospho-L-homoserine => L-Cystathionine. Reaction R13363. No gene is listed for this step.
(8) L-Cystathionine => L-Homocysteine. L-Cystathionine + H2O <=> L-Homocysteine + Ammonia + Pyruvate (R01286, EC 4.4.1.13). Catalysed by cysteine-S-conjugate beta-lyase: metC (PCA10_18390).
(9) L-Homocysteine => L-Methionine. 5-Methyltetrahydrofolate + L-Homocysteine <=> Tetrahydrofolate + L-Methionine (R00946, EC 2.1.1.13). Catalysed by 5-methyltetrahydrofolate--homocysteine methyltransferase: metH (PCA10_36480). Alternatively: 5-Methyltetrahydropteroyltri-L-glutamate + L-Homocysteine <=> Tetrahydropteroyltri-L-glutamate + L-Methionine (R04405, EC 2.1.1.14). Catalysed by 5-methyltetrahydropteroyltriglutamate--homocysteine methyltransferase: metE (PCA10_43510).

## Cysteine biosynthesis, serine => cysteine (module M00021, complete in this genome)
(1) L-Serine <=> O-Acetyl-L-serine. L-Serine + Acetyl-CoA <=> O-Acetyl-L-serine + CoA (R00586, EC 2.3.1.30). Catalysed by serine O-acetyltransferase: cysE (PCA10_11320), cysE (PCA10_24480).
(2) O-Acetyl-L-serine + Hydrogen sulfide => L-Cysteine. O-Acetyl-L-serine + Hydrogen sulfide <=> L-Cysteine + Acetate (R00897, EC 2.5.1.47). Catalysed by cysteine synthase: cysK (PCA10_18630), PCA10_46010.

## Cysteine biosynthesis, homocysteine + serine => cysteine (module M00338, complete in this genome)
(1) L-Serine + L-Homocysteine => L-Cystathionine. L-Serine + L-Homocysteine <=> L-Cystathionine + H2O (R01290, EC 4.2.1.22). Catalysed by cystathionine beta-synthase: PCA10_03010.
(2) L-Cystathionine <=> L-Cysteine. L-Cystathionine + H2O <=> L-Cysteine + Ammonia + 2-Oxobutanoate (R01001, EC 4.4.1.1). Catalysed by cystathionine gamma-lyase: PCA10_03020.

## Further reactions
- S-Adenosyl-L-homocysteine => L-Homocysteine. S-Adenosyl-L-homocysteine + H2O <=> Adenosine + L-Homocysteine (R00192, EC 3.13.2.1). Catalysed by adenosylhomocysteinase: ahcY (PCA10_03650).
- 5'-Methylthioadenosine => 5'-S-Methyl-5'-thioinosine. 5'-Methylthioadenosine + H2O <=> 5'-S-Methyl-5'-thioinosine + Ammonia (R09660, EC 3.5.4.31). Catalysed by 5-methylthioadenosine/S-adenosylhomocysteine deaminase: mtaD (PCA10_39210).
- 5'-S-Methyl-5'-thioinosine => S-Methyl-5-thio-D-ribose 1-phosphate. 5'-S-Methyl-5'-thioinosine + Orthophosphate <=> Hypoxanthine + S-Methyl-5-thio-D-ribose 1-phosphate (R09668, EC 2.4.2.44). Catalysed by 5'-methylthioinosine phosphorylase: PCA10_21210.
- 1,2-Dihydroxy-5-(methylthio)pent-1-en-3-one => 3-(Methylthio)propanoate. 1,2-Dihydroxy-5-(methylthio)pent-1-en-3-one + Oxygen <=> 3-(Methylthio)propanoate + Formate + CO (R07363, EC 1.13.11.53). Catalysed by 1,2-dihydroxy-3-keto-5-methylthiopentene dioxygenase: mtnD.
- S-Inosyl-L-homocysteine => S-Adenosyl-L-homocysteine. S-Adenosyl-L-homocysteine + H2O <=> S-Inosyl-L-homocysteine + Ammonia (R00193, EC 3.5.4.28). Catalysed by 5-methylthioadenosine/S-adenosylhomocysteine deaminase: mtaD.
- L-Homoserine => O-Acetyl-L-homoserine. Acetyl-CoA + L-Homoserine <=> CoA + O-Acetyl-L-homoserine (R01776, EC 2.3.1.31). Catalysed by homoserine O-acetyltransferase/O-succinyltransferase: metX.
- O-Acetyl-L-homoserine => L-Homocysteine. O-Acetyl-L-homoserine + Thiosulfate + Thioredoxin + H+ <=> L-Homocysteine + Sulfite + Thioredoxin disulfide + Acetate (R02026). Catalysed by cystathionine gamma-synthase: mdeA.
- O-Acetyl-L-homoserine => L-Cystathionine. O-Acetyl-L-homoserine + L-Cysteine <=> L-Cystathionine + Acetate (R03217, EC 2.5.1.48). Catalysed by cystathionine gamma-synthase: mdeA.
- O-Succinyl-L-homoserine => 2-Oxobutanoate. O-Succinyl-L-homoserine + H2O <=> 2-Oxobutanoate + Succinate + Ammonia (R00999, EC 2.5.1.48). Catalysed by cystathionine gamma-synthase: mdeA.
- 2-Oxobutanoate <=> (S)-2-Aminobutanoate. (S)-2-Aminobutanoate + 2-Oxoglutarate <=> 2-Oxobutanoate + L-Glutamate (R10991, EC 2.6.1.42). Catalysed by branched-chain amino acid aminotransferase: ilvE (PCA10_52380).
- (S)-2-Aminobutanoate => gamma-L-Glutamyl-L-2-aminobutyrate. ATP + L-Glutamate + (S)-2-Aminobutanoate <=> ADP + Orthophosphate + gamma-L-Glutamyl-L-2-aminobutyrate (R10993, EC 6.3.2.2). Catalysed by glutamate---cysteine ligase: gshA (PCA10_54220).
- O-Succinyl-L-homoserine => L-Homocysteine. O-Succinyl-L-homoserine + Hydrogen sulfide <=> L-Homocysteine + Succinate (R01288, EC 2.5.1.48, 2.5.1.-). Catalysed by cystathionine gamma-synthase: mdeA; O-succinylhomoserine sulfhydrylase: metZ (PCA10_20200).
- L-Cysteine <=> Pyruvate. L-Cysteine + H2O <=> Hydrogen sulfide + Pyruvate + Ammonia (R00782, EC 4.4.1.1, 4.4.1.13). Catalysed by cystathionine gamma-lyase: PCA10_03020; cysteine-S-conjugate beta-lyase: metC.
- 3-Sulfino-L-alanine => 3-Sulfinylpyruvate. 3-Sulfino-L-alanine + 2-Oxoglutarate <=> 3-Sulfinylpyruvate + L-Glutamate (R02619, EC 2.6.1.1). Catalysed by aspartate aminotransferase: tyrB (PCA10_16560).
- Mercaptopyruvate => Pyruvate. Mercaptopyruvate + Thioredoxin <=> Hydrogen sulfide + Pyruvate + Thioredoxin disulfide (R03105, EC 2.8.1.2). Catalysed by thiosulfate/3-mercaptopyruvate sulfurtransferase: PCA10_18380, rhdA (PCA10_51940).
- L-Cysteine <=> Mercaptopyruvate. L-Cysteine + 2-Oxoglutarate <=> Mercaptopyruvate + Glutamate (R00896, EC 2.6.1.1). Catalysed by aspartate aminotransferase: tyrB.
- L-Cysteate <=> 3-Sulfopyruvate. L-Cysteate + 2-Oxoglutarate <=> 3-Sulfopyruvate + L-Glutamate (R02433, EC 2.6.1.1). Catalysed by aspartate aminotransferase: tyrB.
- L-Cysteine <=> D-Cysteine (R00903, EC 5.1.1.10). Catalysed by amino-acid racemase: PCA10_52490.
- D-Cysteine => Pyruvate. D-Cysteine + H2O <=> Hydrogen sulfide + Ammonia + Pyruvate (R01874, EC 4.4.1.15). Catalysed by D-cysteine desulfhydrase: PCA10_01990.
- L-Cystine => Thiocysteine. L-Cystine + H2O <=> Pyruvate + Ammonia + Thiocysteine (R02408, EC 4.4.1.1, 4.4.1.13). Catalysed by cystathionine gamma-lyase: PCA10_03020; cysteine-S-conjugate beta-lyase: metC.
- L-Serine => Dehydroalanine. L-Serine <=> Dehydroalanine + H2O (R00590, EC 4.3.1.17). Catalysed by L-serine dehydratase: sdaA (PCA10_04030), sdaA (PCA10_31620), sdaA (PCA10_43470).
- O-Phospho-L-serine <=> 3-Phosphonooxypyruvate. O-Phospho-L-serine + 2-Oxoglutarate <=> 3-Phosphonooxypyruvate + L-Glutamate (R04173, EC 2.6.1.52). Catalysed by phosphoserine aminotransferase: serC (PCA10_39180).
- 3-Phosphonooxypyruvate <=> 3-Phospho-D-glycerate. 3-Phospho-D-glycerate + NAD+ <=> 3-Phosphonooxypyruvate + NADH + H+ (R01513, EC 1.1.1.95). Catalysed by D-3-phosphoglycerate dehydrogenase / 2-oxoglutarate reductase: serA (PCA10_03120).
- O-Phospho-L-serine => L-Cysteine. O-Phospho-L-serine + Hydrogen sulfide <=> L-Cysteine + Orthophosphate (R07274, EC 2.5.1.47). Catalysed by cysteine synthase: cysK, PCA10_46010.
- O-Acetyl-L-serine => S-Sulfo-L-cysteine. O-Acetyl-L-serine + Thiosulfate <=> S-Sulfo-L-cysteine + Acetate (R03132, EC 2.5.1.144). Catalysed by S-sulfo-L-cysteine synthase (O-acetyl-L-serine-dependent): cysM (PCA10_44600).
- L-Methionine S-oxide => L-Methionine. L-Methionine + Thioredoxin disulfide + H2O <=> L-Methionine S-oxide + Thioredoxin (R02025, EC 1.8.4.14). Catalysed by L-methionine (R)-S-oxide reductase: PCA10_33330.
- (2R)-3-Sulfolactate <=> 3-Sulfopyruvate. (2R)-3-Sulfolactate + NAD+ <=> 3-Sulfopyruvate + NADH + H+ (R07136, EC 1.1.1.37). Catalysed by malate dehydrogenase: mdh (PCA10_23230).

## Compounds on the reference map, across all species
S-Adenosyl-L-methionine; S-Adenosyl-L-homocysteine; Pyruvate; L-Alanine; L-Aspartate; Glutathione; Sulfate; L-Serine; L-Methionine; Sulfite; L-Cysteine; 2-Oxobutanoate; L-Homocysteine; 5'-Methylthioadenosine; 3-Phospho-D-glycerate; L-Homoserine; Hydrogen sulfide; Methanethiol; L-Aspartate 4-semialdehyde; L-Cystine; L-Cysteate; 3-Sulfino-L-alanine; D-Cysteine; Mercaptopyruvate; O-Acetyl-L-serine; O-Phospho-L-serine; O-Acetyl-L-homoserine; O-Phospho-L-homoserine; O-Succinyl-L-homoserine; S-Adenosylmethioninamine; 4-Methylthio-2-oxobutanoic acid; 1-Aminocyclopropane-1-carboxylate; L-Homocystine; Thiocysteine; Dehydroalanine; L-Cystathionine; (S)-2-Aminobutanoate; L-Methionine S-oxide; 4-Phospho-L-aspartate; 5-Methylthio-D-ribose; N-Formylmethionine; 3-Phosphonooxypyruvate; S-Inosyl-L-homocysteine; S-Ribosyl-L-homocysteine; S-Methyl-5-thio-D-ribose 1-phosphate; S-Methyl-5-thio-D-ribulose 1-phosphate; Nicotianamine; Aminoacyl-L-methionine; S-Glutathionyl-L-cysteine; 3-Sulfinylpyruvate; 3-Sulfopyruvate; 3-Mercaptolactate; S-Sulfo-L-cysteine; Ethylene; 3-(Methylthio)propanoate; Sulfur dioxide; 1-Deoxy-D-xylulose 5-phosphate; HSO3-; (S)-3-Sulfolactate; (2R)-3-Sulfolactate; 1,2-Dihydroxy-5-(methylthio)pent-1-en-3-one; 2,3-Diketo-5-methylthiopentyl-1-phosphate; 2-Hydroxy-3-keto-5-methylthiopentenyl-1-phosphate; N-Acyl-L-homoserine lactone; 5'-S-Methyl-5'-thioinosine; gamma-L-Glutamyl-L-2-aminobutyrate; Ophthalmate; S-Methyl-1-thio-D-xylulose 5-phosphate

## Modules complete in this genome
- Cysteine biosynthesis, serine => cysteine (M00021)
- Methionine salvage pathway (M00034)
- Cysteine biosynthesis, homocysteine + serine => cysteine (M00338)
- Methionine biosynthesis, aspartate => homoserine => methionine (M00017)

## Related pathways
- Glycolysis / Gluconeogenesis; Alanine, aspartate and glutamate metabolism; Glycine, serine and threonine metabolism; Valine, leucine and isoleucine biosynthesis; Taurine and hypotaurine metabolism; Glutathione metabolism; Pyruvate metabolism; Propanoate metabolism; Pantothenate and CoA biosynthesis; Terpenoid backbone biosynthesis; Sulfur metabolism
